# DNA damage response > homologous recombination repair (HR) > repair factor (MDC1)

Organism: Arabidopsis thaliana
Source: MapMan bin assignment (MapMan store resource 532)

Genes assigned to this bin (2):
- AT4G03130 (BRCT domain-containing DNA repair protein)
- AT3G21480 (BRCT domain-containing DNA repair protein)

Identifier: 14.3.3
Parent bin: DNA damage response > homologous recombination repair (HR)
